fatty acid biosynthesis initiation I in Chrysoparadoxa australica
Subsystem of phaeogem Chrysoparadoxa australica, a genome-scale metabolic model of Chrysoparadoxa australica. It holds 3 reactions and 24 genes.

reaction | equation | compartment | EC | gene rule | PMID
RXN0-5055 | acetyl-CoA + a [carboxyl-carrier protein dimer]-N6-carboxybiotinyl-L-lysine → malonyl-CoA + a [biotin carboxyl-carrier-protein dimer]-N6-biotinyl-L-lysine | cytosol | - | (C_australica_Contig_763_2_54) or (C_australica_Contig_553_6_2) or (C_australica_Contig_467_7_2) or (C_australica_Contig_153_12_1) or (C_australica_Contig_244_18_1) or (C_australica_Contig_190_10_16) or (C_australica_Contig_416_12_1) or (C_australica_Contig_147_4_1) or (C_australica_Contig_4674_1_1 and C_australica_Contig_467_7_2) or (C_australica_Contig_14812_1_1) or (C_australica_Contig_9521_1_1 and C_australica_Contig_4285_1_1) or (C_australica_Contig_6095_1_1) or (C_australica_Contig_52_18_2) or (C_australica_Contig_266_17_1) or (C_australica_Contig_3718_1_1) or (C_australica_Contig_553_6_2 and C_australica_Contig_6095_1_1) | -
malonyl-ACP:[acyl-carrier-protein] transferase | malonyl-CoA + a soluble [acyl-carrier protein] → CoA + a malonyl-[acp] | cytosol | - | (C_australica_Contig_13614_1_1) or (C_australica_Contig_312_17_1) or (C_australica_Contig_687_3_1) or (C_australica_Contig_8497_1_1 and C_australica_Contig_8384_1_1) | -
beta-ketoacyl-ACP synthase (2) | acetyl-CoA + a malonyl-[acp] + H+ → an acetoacetyl-[acp] + CoA + CO2 | cytosol | - | (C_australica_Contig_20975_1_1 and C_australica_Contig_630_2_3) or (C_australica_Contig_12995_1_1) or (C_australica_Contig_20975_1_1) | -